Organism: Vagococcus fessus. Proteins placed by automatic annotation (unreviewed entries).

Sub-pathway: 5-phospho-alpha-D-ribose 1-diphosphate from D-ribose 5-phosphate (route I)
Step 1 of 1: ribose-phosphate diphosphokinase (EC 2.7.6.1). Genes: prs (CBF31_07690, A0A430A949), prs (CBF31_03905, A0A430AD96)
  D-ribose 5-phosphate + ATP = 5-phospho-alpha-D-ribose 1-diphosphate + AMP + H(+) [RHEA:15609]

Not placed at a step:
Member: phosphopentomutase (EC 5.4.2.7). Genes: deoB (CBF31_08015, A0A430A987)
  2-deoxy-alpha-D-ribose 1-phosphate = 2-deoxy-D-ribose 5-phosphate [RHEA:27658]
  alpha-D-ribose 1-phosphate = D-ribose 5-phosphate [RHEA:18793]

Pathway: 5-phospho-alpha-D-ribose 1-diphosphate biosynthesis (metabolic intermediate biosynthesis) in Vagococcus fessus.
